Organism: Cucumis sativus L.
Source: MapMan bin assignment (PLAZA 5.0)

Cation antiporter (6):
CsaV3_1G036160 CsaV3_4G026260 CsaV3_3G031170 CsaV3_3G033810 CsaV3_6G009790 CsaV3_3G003980

Cation:calcium cation exchanger (3):
CsaV3_1G039070 CsaV3_1G041140 CsaV3_3G040600

Magnesium cation:proton antiporter (1):
CsaV3_4G000840

Cation exchanger (1):
CsaV3_4G033290

MapMan bin: Solute transport > carrier-mediated transport > CDF superfamily > CaCA family
Identifier: 24.2.9.1
Parent bin: Solute transport > carrier-mediated transport > CDF superfamily
Child terms with annotated genes: Solute transport > carrier-mediated transport > CDF superfamily > CaCA family > cation antiporter (CAX) (6); Solute transport > carrier-mediated transport > CDF superfamily > CaCA family > cation:calcium cation exchanger (CCX) (3); Solute transport > carrier-mediated transport > CDF superfamily > CaCA family > magnesium cation:proton antiporter (MHX) (1); Solute transport > carrier-mediated transport > CDF superfamily > CaCA family > cation exchanger (NCL/EF-CAX) (1)
